Sucrose biosynthesis

Organism: Synechocystis sp. PCC 6803
Source: Plant Reactome R-SPC-1119465; GO: sucrose biosynthetic process (GO:0005986)

Inferred computationally, by protein orthology, from the curated rice pathway; names of forms and residue numbers follow that pathway's proteins.

Parent pathway: Carbohydrate metabolism

Steps, following the curated links (steps without a link are placed after those that make their inputs):

Step 1. Sucrose-phosphate synthase
UDP-Glc + Fru(6)P => UDP + sucrose-6-phosphate
Compartment: cytosol
Catalysed by: sps, sucrose-phosphate synthase activity (EC 2.4.1.14)
Where:
  UDP-Glc = UDP-alpha-D-glucose(2-)
  Fru(6)P = beta-D-fructofuranose 6-phosphate(2-)
  sucrose-6-phosphate = sucrose 6(F)-phosphate
Followed by: step 2

Step 2. Sucrose-phosphatase
H2O + sucrose-6-phosphate => Pi + Suc
Compartment: cytosol
Catalysed by: slr0953, sucrose-phosphate phosphatase activity (EC 3.1.3.24)
Where:
  Suc = sucrose

Step 3. Phosphoglucomutase
G6P => G1P
Compartment: cytosol
Catalysed by: phosphoglucomutase, phosphoglucomutase activity (EC 5.4.2.2)
Where:
  G6P = alpha-D-glucose 6-phosphate(2-)
  G1P = alpha-D-glucose 1-phosphate(2-)
  phosphoglucomutase = any of pgm, slr1334
Leads on, in another pathway, to: ADP-glucose pyrophosphorylase (AGPase) (in Starch biosynthesis); Glucose-1-phosphate adenylyltransferase (amyloplast) (in Starch biosynthesis)

Genes (4): pgm, slr0953, slr1334, sps